# Cmpk1
Organism: Rattus norvegicus (translated from human by orthology)
Identifier: A0A0G2JTN5

Regulation collected from pathway and interaction resources:
- Binding partners, no direction known: Irf3 [KEGG]